# Arginine biosynthesis - Alicyclobacillus sp. SO9
KEGG pathway alic00220
Organism: Alicyclobacillus sp. SO9 (Prokaryotes > Bacteria > Bacilli > Alicyclobacillus)
The steps and any description are KEGG's general ones. This genome's genes are matched to them by orthology.
Only part of this genome's gene assignments is listed here.
Class: Metabolism > Amino acid metabolism

Ornithine biosynthesis, glutamate => ornithine (module M00028, complete in this genome)
1) L-Glutamate => N-Acetyl-L-glutamate. Acetyl-CoA + L-Glutamate <=> CoA + N-Acetyl-L-glutamate (R00259, EC 2.3.1.1). Catalysed by glutamate N-acetyltransferase / amino-acid N-acetyltransferase: argJ (GI364_13830).
2) N-Acetyl-L-glutamate => N-Acetyl-L-glutamate 5-phosphate. ATP + N-Acetyl-L-glutamate <=> ADP + N-Acetyl-L-glutamate 5-phosphate (R02649, EC 2.7.2.8). Catalysed by acetylglutamate kinase: argB (GI364_09880).
3) N-Acetyl-L-glutamate 5-phosphate => N-Acetyl-L-glutamate 5-semialdehyde. Reaction R03443.
4) N-Acetyl-L-glutamate 5-semialdehyde => N-Acetylornithine. Reaction R02283.
5) N-Acetylornithine <=> L-Ornithine. N-Acetylornithine + L-Glutamate <=> L-Ornithine + N-Acetyl-L-glutamate (R02282, EC 2.3.1.35). Catalysed by glutamate N-acetyltransferase / amino-acid N-acetyltransferase: argJ.

Ornithine-ammonia cycle (module M00978, partly present)
1) Ammonia => L-Glutamine. ATP + L-Glutamate + Ammonia <=> ADP + Orthophosphate + L-Glutamine (R00253, EC 6.3.1.2). Catalysed by glutamine synthetase: glnA (GI364_11715).
2) L-Glutamine => Carbamoyl phosphate. 2 ATP + L-Glutamine + HCO3- + H2O <=> 2 ADP + Orthophosphate + L-Glutamate + Carbamoyl phosphate (R00575, EC 6.3.5.5). Catalysed by carbamoyl-phosphate synthase large subunit: carB (GI364_10235); carbamoyl-phosphate synthase small subunit: carA (GI364_10230).
3) Carbamoyl phosphate => L-Citrulline. Carbamoyl phosphate + L-Ornithine <=> Orthophosphate + L-Citrulline (R01398, EC 2.1.3.3). Catalysed by ornithine carbamoyltransferase: argF (GI364_09900).
4) L-Citrulline => N-(L-Arginino)succinate. Reaction R01954.
5) N-(L-Arginino)succinate => L-Arginine. N-(L-Arginino)succinate <=> Fumarate + L-Arginine (R01086, EC 4.3.2.1). Catalysed by argininosuccinate lyase: argH (GI364_09910).
6) L-Arginine => CO2 + Ammonia. Reaction R13308.

Further reactions
L-Arginine => L-Ornithine + Urea. L-Arginine + H2O <=> L-Ornithine + Urea (R00551, EC 3.5.3.1). Catalysed by arginase: GI364_24320.
L-Glutamine => Ammonia. L-Glutamine + H2O <=> L-Glutamate + Ammonia (R00256, EC 3.5.1.2, 6.3.5.5). Catalysed by carbamoyl-phosphate synthase large subunit: carB; carbamoyl-phosphate synthase small subunit: carA; phosphoribosylformylglycinamidine synthase subunit PurQ / glutaminase: purQ (GI364_22350).

Modules complete in this genome
Ornithine biosynthesis, glutamate => ornithine (M00028)
